Cholinergic synapse - Sciurus carolinensis (gray squirrel)
KEGG pathway ncar04725
Organism: Sciurus carolinensis (gray squirrel) (Eukaryotes > Animals > Mammals > Rodents)
Projected from a reference pathway through KEGG orthologs, so not all of it need apply to this organism.
Class: Organismal Systems > Nervous system

## Interactions and regulation (reference wiring, genes placed by orthology)
Key: -> activation, -| inhibition, => induced expression, =| repressed expression, --- binding, -+- dissociation, ..> indirect effect, -/- lost interaction, ... state change.
Calcium cation -> Prkca/Prkcb/Prkcg
Acetylcholine -> Chrm2; Chrm4; Chrna7; Chrm1/Chrm3/Chrm5; Chrm5; Chrm3; Chrm1; Chrna7 group (Chrna7, Chrna4, Chrnb2, Chrna3, Chrnb4, Chrna6)
Chrm2 -> Gnai3 group (Gnai3, Gnai1, Gnai2, Gnao1, Gnb1, Gnb2, Gnb4, Gnb5, Gng3, Gng4, Gng5, Gng7, Gng8, Gng10, Gng11, Gng14, Gng12, Gngt1, Gngt2, 124961463 [GNG5], 124961876 [GNG5], 124965653 [GNG5], 124970655 [GNG10], 124975713 [GNG10])
Gnai3 group -| Cacna1a/Cacna1b
Chrm4 -> Gnai3 group
Chrm1 -> Gnaq/Gna11
Gnaq/Gna11 -> Plcb3 group (Plcb3, Plcb4, Plcb1, Plcb2)
Plcb3 group -> D-myo-Inositol 1,4,5-trisphosphate; Diacylglycerol
Diacylglycerol -> Prkca/Prkcb/Prkcg
D-myo-Inositol 1,4,5-trisphosphate -> Itpr1/Itpr2/Itpr3
Chrm3 -> Gnaq/Gna11
Chrm5 -> Gnaq/Gna11
Gnai3 group -> Kcnj3/Kcnj6; Pik3cg/Pik3r6/Pik3r5
Gnai3 group -| Adcy1 group (Adcy1, Adcy2, Adcy3, Adcy4, Adcy5, Adcy6, Adcy7, Adcy8, Adcy9)
Pik3cg/Pik3r6/Pik3r5 -> Hras group (Hras, Kras, Nras, 124991017 [KRAS]) (indirect effect)
Hras group -> Map2k1 (indirect effect)
Map2k1 -> Mapk3/Mapk1 (phosphorylation)
Mapk3/Mapk1 -> Fos
Adcy1 group -> 3',5'-Cyclic AMP
3',5'-Cyclic AMP -> Prkaca/Prkacb
Prkaca/Prkacb -> Sodium cation/Calcium cation
Prkaca/Prkacb -> Adcy1 group
Prkaca/Prkacb -> Mapk3/Mapk1 (indirect effect)
Sodium cation/Calcium cation -> Camk2g group (Camk2g, Camk2a, Camk2b, Camk2d, Camk4); Fyn
Fyn -> Pik3cd group (Pik3cd, Pik3cb, Pik3ca, Pik3r2, Pik3r1)
Pik3cd group -> Akt3/Akt2/Akt1 (phosphorylation)
Akt3/Akt2/Akt1 -> Bcl2
Camk2g group -> Mapk3/Mapk1 (indirect effect)
Mapk3/Mapk1 -> Creb1 group (Creb1, Atf4, Creb3l1, Creb3, Creb3l3, Creb3l4, Creb3l2, Creb5) (indirect effect)
Chrna7 group -> Jak2
Jak2 -> Pik3cd group

## Genes
Chat (124985917): choline O-acetyltransferase isoform X1 [K00623; EC 2.3.1.6]
Pik3cd (124963509): phosphatidylinositol 4,5-bisphosphate 3-kinase catalytic subunit delta isoform isoform X1 [K00922; EC 2.7.1.153]
Pik3cb (124993166): phosphatidylinositol 4,5-bisphosphate 3-kinase catalytic subunit beta isoform [K00922; EC 2.7.1.153]
Pik3ca (124993330): phosphatidylinositol 4,5-bisphosphate 3-kinase catalytic subunit alpha isoform [K00922; EC 2.7.1.153]
Ache (124970217): acetylcholinesterase isoform X1 [K01049; EC 3.1.1.7]
Bcl2 (124965545): apoptosis regulator Bcl-2 [K02161]
Pik3r2 (124968815): phosphatidylinositol 3-kinase regulatory subunit beta [K02649]
Pik3r1 (124986648): phosphatidylinositol 3-kinase regulatory subunit alpha isoform X1 [K02649]
Prkca (124979014): protein kinase C alpha type isoform X1 [K02677; EC 2.7.11.13]
Hras (124958599): GTPase HRas isoform X1 [K02833]
Chrm1 (124958827): muscarinic acetylcholine receptor M1 [K04129]
Chrm2 (124991906): muscarinic acetylcholine receptor M2 [K04130]
Chrm3 (124962023): muscarinic acetylcholine receptor M3 [K04131]
Chrm4 (124960171): muscarinic acetylcholine receptor M4 [K04132]
Chrm5 (124970388): muscarinic acetylcholine receptor M5 [K04133]
Cacna1a (124969155): voltage-dependent calcium channel P/Q type alpha-1A [K04344]
Prkaca (124969119): cAMP-dependent protein kinase catalytic subunit alpha isoform X1 [K04345; EC 2.7.11.11]
Prkacb (124985819): cAMP-dependent protein kinase catalytic subunit beta isoform X1 [K04345; EC 2.7.11.11]
Gng14 (124969192): putative guanine nucleotide-binding protein G(I)\/G(S)\/G(O) subunit gamma-14 [K04347]
Gng12 (124993726): guanine nucleotide-binding protein G(I)\/G(S)\/G(O) subunit gamma-12 [K04347]
Map2k1 (124977990): dual specificity mitogen-activated protein kinase kinase 1 [K04368; EC 2.7.12.2]
Mapk3 (124970294): mitogen-activated protein kinase 3 [K04371; EC 2.7.11.24]
Mapk1 (124990635): LOW QUALITY PROTEIN: mitogen-activated protein kinase 1-like [K04371; EC 2.7.11.24]
Atf4 (124984025): cyclic AMP-dependent transcription factor ATF-4 [K04374]
Fos (124977967): protein c-Fos [K04379]
Jak2 (124964444): LOW QUALITY PROTEIN: tyrosine-protein kinase JAK2-like [K04447; EC 2.7.10.2]
Akt3 (124962260): LOW QUALITY PROTEIN: RAC-gamma serine/threonine-protein kinase-like [K04456; EC 2.7.11.1]
Akt2 (124966582): RAC-beta serine/threonine-protein kinase [K04456; EC 2.7.11.1]
Akt1 (124976076): RAC-alpha serine/threonine-protein kinase [K04456; EC 2.7.11.1]
Camk2g (124985817): calcium/calmodulin-dependent protein kinase type II subunit gamma isoform X1 [K04515; EC 2.7.11.17]
Camk2a (124986742): calcium/calmodulin-dependent protein kinase type II subunit alpha isoform X1 [K04515; EC 2.7.11.17]
Camk2b (124990768): calcium/calmodulin-dependent protein kinase type II subunit beta isoform X1 [K04515; EC 2.7.11.17]
Camk2d (124994412): calcium/calmodulin-dependent protein kinase type II subunit delta isoform X1 [K04515; EC 2.7.11.17]
Gnao1 (124967520): guanine nucleotide-binding protein G(o) subunit alpha isoform X1 [K04534]
Gnb1 (124976089): guanine nucleotide-binding protein G(I)\/G(S)\/G(T) subunit beta-1 [K04536]
Gnb2 (124969987): guanine nucleotide-binding protein G(I)\/G(S)\/G(T) subunit beta-2 [K04537]
Gnb4 (124993231): guanine nucleotide-binding protein subunit beta-4 isoform X1 [K04538]
Gnb5 (124978030): guanine nucleotide-binding protein subunit beta-5 [K04539]
Gng3 (124960444): guanine nucleotide-binding protein G(I)/G(S)/G(O) subunit gamma-3 [K04540]
Gng4 (124961969): guanine nucleotide-binding protein G(I)/G(S)/G(O) subunit gamma-4 [K04541]
124961463: guanine nucleotide-binding protein G(I)\/G(S)\/G(O) subunit gamma-5 [K04542]
124961876: guanine nucleotide-binding protein G(I)\/G(S)\/G(O) subunit gamma-5-like [K04542]
124965653: guanine nucleotide-binding protein G(I)\/G(S)\/G(O) subunit gamma-5-like [K04542]
Gng5 (124978139): guanine nucleotide-binding protein G(I)\/G(S)\/G(O) subunit gamma-5 [K04542]
Gng7 (124968657): guanine nucleotide-binding protein G(I)\/G(S)\/G(O) subunit gamma-7 [K04543]
Gng8 (124967414): guanine nucleotide-binding protein G(I)/G(S)/G(O) subunit gamma-8 [K04544]
Gng10 (124964520): guanine nucleotide-binding protein G(I)/G(S)/G(O) subunit gamma-10 [K04545]
124970655: guanine nucleotide-binding protein G(I)/G(S)/G(O) subunit gamma-10 [K04545]
124975713: guanine nucleotide-binding protein G(I)/G(S)/G(O) subunit gamma-10 [K04545]
Gng11 (124991054): guanine nucleotide-binding protein G(I)/G(S)/G(O) subunit gamma-11 [K04546]
Gngt1 (124990131): guanine nucleotide-binding protein G(T) subunit gamma-T1 [K04548]
Gngt2 (124980134): guanine nucleotide-binding protein G(I)/G(S)/G(O) subunit gamma-T2 [K04549]
Gnai3 (124988012): guanine nucleotide-binding protein G(i) subunit alpha-3 [K04630]
Gnai1 (124991078): guanine nucleotide-binding protein G(i) subunit alpha-1 [K04630]
Gnai2 (124992673): guanine nucleotide-binding protein G(i) subunit alpha-2 [K04630]
Gnaq (124964255): guanine nucleotide-binding protein G(q) subunit alpha [K04634]
Gna11 (124968563): guanine nucleotide-binding protein subunit alpha-11 [K04635]
Chrna3 (124977010): neuronal acetylcholine receptor subunit alpha-3 [K04805]
Chrna4 (124976781): neuronal acetylcholine receptor subunit alpha-4 isoform X1 [K04806]
Chrna6 (124983266): nicotinic acetylcholine receptor alpha-6 [K04808]
Chrna7 (124976997): nicotinic acetylcholine receptor alpha-7 [K04809]
Chrnb2 (124971020): neuronal acetylcholine receptor subunit beta-2 [K04813]
Chrnb4 (124977321): neuronal acetylcholine receptor subunit beta-4 [K04815]
Cacna1b (124964767): voltage-dependent calcium channel N type alpha-1B [K04849]
Cacna1c (124982084): voltage-dependent calcium channel L type alpha-1C [K04850]
Cacna1d (124968359): voltage-dependent calcium channel L type alpha-1D [K04851]
Cacna1f (124971751): voltage-dependent calcium channel L type alpha-1F [K04853]
Cacna1s (124961645): voltage-dependent calcium channel L type alpha-1S [K04857]
Kcnq1 (124960101): potassium voltage-gated channel subfamily KQT member 1 isoform X1 [K04926]
Kcnq2 (124976181): potassium voltage-gated channel KQT-like subfamily member 2 [K04927]
Kcnq3 (124965424): potassium voltage-gated channel KQT-like subfamily member 3 [K04928]
Kcnq4 (124960164): potassium voltage-gated channel KQT-like subfamily member 4 [K04929]
Kcnq5 (124989140): potassium voltage-gated channel KQT-like subfamily member 5 [K04930]
Itpr1 (124970932): inositol 1,4,5-trisphosphate receptor type 1 isoform X1 [K04958]
Itpr2 (124983533): inositol 1,4,5-triphosphate receptor type 2 [K04959]
Itpr3 (124988553): inositol 1,4,5-trisphosphate receptor type 3 [K04960]
Kcnj2 (124980775): inward rectifier potassium channel 2 [K04996]
Kcnj3 (124980509): potassium inwardly-rectifying channel subfamily J member 3 [K04997]
Kcnj4 (124983410): inward rectifier potassium channel 4 [K04998]
Kcnj6 (124993028): potassium inwardly-rectifying channel subfamily J member 6 [K05000]
Kcnj12 (124980914): ATP-sensitive inward rectifier potassium channel 12 isoform X1 [K05005]
Kcnj14 (124966830): ATP-sensitive inward rectifier potassium channel 14 [K05007]
Fyn (124988460): tyrosine-protein kinase Fyn isoform X1 [K05703; EC 2.7.10.2]
Plcb3 (124959812): 1-phosphatidylinositol 4,5-bisphosphate phosphodiesterase beta-3 isoform X1 [K05858; EC 3.1.4.11]
Plcb4 (124972679): 1-phosphatidylinositol 4,5-bisphosphate phosphodiesterase beta-4 isoform X1 [K05858; EC 3.1.4.11]
Plcb1 (124976705): 1-phosphatidylinositol 4,5-bisphosphate phosphodiesterase beta-1 isoform X1 [K05858; EC 3.1.4.11]
Plcb2 (124977474): 1-phosphatidylinositol 4,5-bisphosphate phosphodiesterase beta-2 isoform X1 [K05858; EC 3.1.4.11]
Camk4 (124987181): calcium/calmodulin-dependent protein kinase type IV isoform X1 [K05869; EC 2.7.11.17]
Creb1 (124979032): cyclic AMP-responsive element-binding protein 1 [K05870]
Kras (124982118): GTPase KRas isoform X1 [K07827]
124991017: GTPase KRas-like [K07827]
Nras (124962389): GTPase NRas [K07828]
Adcy1 (124990345): adenylate cyclase type 1 [K08041; EC 4.6.1.1]
Adcy2 (124987010): adenylate cyclase type 2 [K08042; EC 4.6.1.1]
Adcy3 (124962927): adenylate cyclase type 3 isoform X1 [K08043; EC 4.6.1.1]
Adcy4 (124978229): LOW QUALITY PROTEIN: adenylate cyclase type 4-like [K08044; EC 4.6.1.1]
Adcy5 (124992559): adenylate cyclase type 5 isoform X1 [K08045; EC 4.6.1.1]
Adcy6 (124983776): adenylate cyclase type 6 [K08046; EC 4.6.1.1]
Adcy7 (124966834): adenylate cyclase type 7 isoform X1 [K08047; EC 4.6.1.1]
Adcy8 (124965096): adenylate cyclase type 8 isoform X1 [K08048; EC 4.6.1.1]
Adcy9 (124970113): LOW QUALITY PROTEIN: adenylate cyclase type 9-like [K08049; EC 4.6.1.1]
Creb5 (124991182): cyclic AMP-responsive element-binding protein 5 [K09047]
Creb3l1 (124958938): cyclic AMP-responsive element-binding protein 3 [K09048]
Creb3 (124964377): cyclic AMP-responsive element-binding protein 3 [K09048]
Creb3l3 (124969564): cyclic AMP-responsive element-binding protein 3 [K09048]
Creb3l4 (124984689): cyclic AMP-responsive element-binding protein 3 [K09048]
Creb3l2 (124991113): cyclic AMP-responsive element-binding protein 3 [K09048]
Slc18a3 (124985160): vesicular acetylcholine transporter [K14636]
Prkcb (124970211): LOW QUALITY PROTEIN: protein kinase C beta type-like [K19662; EC 2.7.11.13]
Prkcg (124967611): protein kinase C gamma type [K19663; EC 2.7.11.13]
Pik3cg (124991973): phosphatidylinositol 4,5-bisphosphate 3-kinase catalytic subunit gamma isoform isoform X1 [K21289; EC 2.7.1.153]
Pik3r6 (124980224): phosphoinositide 3-kinase regulatory subunit 6 isoform X1 [K21290]
Pik3r5 (124981277): phosphoinositide 3-kinase regulatory subunit 5 isoform X1 [K21290]
